Organism: Trifolium pratense
Source: MapMan bin assignment (PLAZA 5.0)

Genes assigned to this bin (2):
- TPR.G11724
- TPR.G33516

MapMan bin: RNA processing > RNA modification > tRNA methylation > TRM6-TRM61 tRNA adenosine-methyltransferase complex > component TRM61
Identifier: 16.5.7.1.1
Parent bin: RNA processing > RNA modification > tRNA methylation > TRM6-TRM61 tRNA adenosine-methyltransferase complex
